Photosystem I in Rhodothermaceae bacterium RA

Genome GCA_001518995.2 (Other_Bacteria); 1 of 17 orthologous groups present.

- Ycf3, Photosystem I assembly protein Ycf3, contains TPR repeats (COG5713): AWN76_004255 (ARA92457.1, 461 aa), AWN76_008400 (ARA93177.1, 674 aa)
Not found in this genome: PsaA (COG5701), PsaB (COG5702), PsaC (COG5703), PsaD (COG5704), PsaE (COG5705), PsaF (COG5706), PsaI (COG5707), PsaJ (COG5708), PsaK (COG5709), PsaL (COG5710), PsaM (COG5711), Ycf4 (COG5712), Ycf37 (COG5714), Ycf33 (COG5715), LHCA5 (COG5743), PsaX (COG5745)
